Vesicle trafficking > post-Golgi trafficking > clathrin coated vesicle (CCV) machinery > AP-3 cargo adaptor complex > small subunit sigma (AP3S)
Citrus clementina, MapMan bin assignment (PLAZA 5.0)

Identifier: 22.3.1.4.4
Parent bin: Vesicle trafficking > post-Golgi trafficking > clathrin coated vesicle (CCV) machinery > AP-3 cargo adaptor complex

Genes assigned to this bin (1):
- LOC18037003 (AP-3 complex subunit sigma)
